# Phytohormone action > cytokinin > perception and signal transduction > receptor protein (AHK)

Organism: Helianthus annuus
Source: MapMan bin assignment (PLAZA 5.0)

Genes assigned to this bin (6):
HanXRQChr12g0366181 HanXRQChr08g0209661 HanXRQChr10g0306861 HanXRQChr12g0373961 HanXRQChr12g0361291 HanXRQChr08g0224601

Identifier: 11.4.2.1
Parent bin: Phytohormone action > cytokinin > perception and signal transduction
